Cysteine and methionine metabolism - Actinomadura citrea
KEGG pathway acir00270
Organism: Actinomadura citrea (Prokaryotes > Bacteria > Actinomycetota > Actinomadura)
Projected from a reference pathway through KEGG orthologs, so not all of it need apply to this organism.
Class: Metabolism > Amino acid metabolism

Cysteine and methionine are sulfur-containing amino acids. Cysteine is synthesized from serine through different pathways in different organism groups. In bacteria and plants, cysteine is converted from serine (via acetylserine) by transfer of hydrogen sulfide. In animals, methionine-derived homocysteine is used as sulfur source and its condensation product with serine (cystathionine) is converted to cysteine. Cysteine is metabolized to pyruvate in multiple routes. Methionine is an essential amino acid, which animals cannot synthesize. In bacteria and plants, methionine is synthesized from aspartate. S-Adenosylmethionine (SAM), synthesized from methionine and ATP, is a methyl group donor in many important transfer reactions including DNA methylation for regulation of gene expression. SAM may also be used to regenerate methionine in the methionine salvage pathway.

Methionine degradation (module M00035, complete in this genome):
Step 1: L-Methionine => S-Adenosyl-L-methionine. Orthophosphate + Diphosphate + S-Adenosyl-L-methionine <=> ATP + L-Methionine + H2O (R00177, EC 2.5.1.6). Catalysed by S-adenosylmethionine synthetase: metK (OG979_04285).
Step 2: S-Adenosyl-L-methionine => S-Adenosyl-L-homocysteine. S-Adenosyl-L-methionine + DNA cytosine <=> S-Adenosyl-L-homocysteine + 5-Methylcytosine in DNA (R04858, EC 2.1.1.37). Catalysed by DNA (cytosine-5)-methyltransferase 1: OG979_19195, OG979_21340, OG979_22325.
Step 3: S-Adenosyl-L-homocysteine => L-Homocysteine. S-Adenosyl-L-homocysteine + H2O <=> Adenosine + L-Homocysteine (R00192, EC 3.13.2.1). Catalysed by adenosylhomocysteinase: ahcY (OG979_24120), ahcY (OG979_24125).
Step 4: L-Serine + L-Homocysteine => L-Cystathionine. L-Serine + L-Homocysteine <=> L-Cystathionine + H2O (R01290, EC 4.2.1.22). Catalysed by cystathionine beta-synthase: OG979_10855.

Methionine biosynthesis, aspartate => homoserine => methionine (module M00017, partly present):
Step 1: L-Aspartate => 4-Phospho-L-aspartate. ATP + L-Aspartate <=> ADP + 4-Phospho-L-aspartate (R00480, EC 2.7.2.4). Catalysed by aspartate kinase: OG979_18970.
Step 2: 4-Phospho-L-aspartate => L-Aspartate 4-semialdehyde. L-Aspartate 4-semialdehyde + Orthophosphate + NADP+ <=> 4-Phospho-L-aspartate + NADPH + H+ (R02291, EC 1.2.1.11). Catalysed by aspartate-semialdehyde dehydrogenase: OG979_14825, OG979_18975.
Step 3: L-Aspartate 4-semialdehyde <=> L-Homoserine. L-Homoserine + NAD+ <=> L-Aspartate 4-semialdehyde + NADH + H+ (R01773, EC 1.1.1.3). Catalysed by homoserine dehydrogenase: OG979_25185. Alternatively: L-Homoserine + NADP+ <=> L-Aspartate 4-semialdehyde + NADPH + H+ (R01775, EC 1.1.1.3). Catalysed by homoserine dehydrogenase: OG979_25185.
Step 4: L-Homoserine <=> O-Succinyl-L-homoserine. Reaction R01777. No gene is listed for this step.
Step 5: O-Succinyl-L-homoserine => L-Cystathionine. O-Succinyl-L-homoserine + L-Cysteine <=> L-Cystathionine + Succinate (R03260, EC 2.5.1.48). Catalysed by cystathionine gamma-synthase: OG979_10845.
Step 6: From the product of step 3: L-Homoserine => O-Phospho-L-homoserine. ATP + L-Homoserine <=> ADP + O-Phospho-L-homoserine (R01771, EC 2.7.1.39). Catalysed by homoserine kinase: thrB (OG979_25195).
Step 7: O-Phospho-L-homoserine => L-Cystathionine. Reaction R13363. No gene is listed for this step.
Step 8: L-Cystathionine => L-Homocysteine. Reaction R01286. No gene is listed for this step.
Step 9: L-Homocysteine => L-Methionine. 5-Methyltetrahydrofolate + L-Homocysteine <=> Tetrahydrofolate + L-Methionine (R00946, EC 2.1.1.13). Catalysed by 5-methyltetrahydrofolate--homocysteine methyltransferase: metH (OG979_27080). Alternatively: 5-Methyltetrahydropteroyltri-L-glutamate + L-Homocysteine <=> Tetrahydropteroyltri-L-glutamate + L-Methionine (R04405, EC 2.1.1.14). Catalysed by 5-methyltetrahydropteroyltriglutamate--homocysteine methyltransferase: metE (OG979_01465).

Further reactions:
* S-Adenosylmethioninamine => 5'-Methylthioadenosine. S-Adenosylmethioninamine + Putrescine <=> 5'-Methylthioadenosine + Spermidine (R01920, EC 2.5.1.16). Catalysed by spermidine synthase: OG979_09725.
* 5'-Methylthioadenosine => S-Methyl-5-thio-D-ribose 1-phosphate. 5'-Methylthioadenosine + Orthophosphate <=> Adenine + S-Methyl-5-thio-D-ribose 1-phosphate (R01402, EC 2.4.2.28). Catalysed by 5'-methylthioadenosine phosphorylase: OG979_11750; purine-nucleoside/S-methyl-5'-thioadenosine phosphorylase / adenosine deaminase: pgeF (OG979_03835).
* S-Methyl-5-thio-D-ribose 1-phosphate <=> S-Methyl-5-thio-D-ribulose 1-phosphate (R04420, EC 5.3.1.23). Catalysed by methylthioribose-1-phosphate isomerase: mtnA (OG979_33390).
* L-Cystathionine <=> L-Cysteine. L-Cystathionine + H2O <=> L-Cysteine + Ammonia + 2-Oxobutanoate (R01001, EC 4.4.1.1). Catalysed by cystathionine gamma-lyase: OG979_33470.
* O-Acetyl-L-serine + Hydrogen sulfide => L-Cysteine. O-Acetyl-L-serine + Hydrogen sulfide <=> L-Cysteine + Acetate (R00897, EC 2.5.1.47). Catalysed by cysteine synthase: OG979_25835.
* L-Methionine => Methanethiol. L-Methionine + H2O <=> Methanethiol + Ammonia + 2-Oxobutanoate (R00654, EC 4.4.1.11). Catalysed by methionine-gamma-lyase: OG979_26075.
* O-Acetyl-L-homoserine => L-Homocysteine. O-Acetyl-L-homoserine + Thiosulfate + Thioredoxin + H+ <=> L-Homocysteine + Sulfite + Thioredoxin disulfide + Acetate (R02026). Catalysed by cystathionine gamma-synthase: OG979_10845.
* O-Acetyl-L-homoserine => L-Cystathionine. O-Acetyl-L-homoserine + L-Cysteine <=> L-Cystathionine + Acetate (R03217, EC 2.5.1.48). Catalysed by cystathionine gamma-synthase: OG979_10845.
* O-Succinyl-L-homoserine => 2-Oxobutanoate. O-Succinyl-L-homoserine + H2O <=> 2-Oxobutanoate + Succinate + Ammonia (R00999, EC 2.5.1.48). Catalysed by cystathionine gamma-synthase: OG979_10845.
* 2-Oxobutanoate <=> (S)-2-Aminobutanoate. (S)-2-Aminobutanoate + 2-Oxoglutarate <=> 2-Oxobutanoate + L-Glutamate (R10991, EC 2.6.1.42). Catalysed by branched-chain amino acid aminotransferase: OG979_07340, OG979_34330.
* (S)-2-Aminobutanoate => gamma-L-Glutamyl-L-2-aminobutyrate. ATP + L-Glutamate + (S)-2-Aminobutanoate <=> ADP + Orthophosphate + gamma-L-Glutamyl-L-2-aminobutyrate (R10993, EC 6.3.2.2). Catalysed by glutamate---cysteine ligase: egtA (OG979_07750).
* O-Succinyl-L-homoserine => L-Homocysteine. O-Succinyl-L-homoserine + Hydrogen sulfide <=> L-Homocysteine + Succinate (R01288, EC 2.5.1.48). Catalysed by cystathionine gamma-synthase: OG979_10845.
* L-Cysteine <=> Pyruvate. L-Cysteine + H2O <=> Hydrogen sulfide + Pyruvate + Ammonia (R00782, EC 4.4.1.1). Catalysed by cystathionine gamma-lyase: OG979_33470.
* 3-Sulfino-L-alanine => 3-Sulfinylpyruvate. 3-Sulfino-L-alanine + 2-Oxoglutarate <=> 3-Sulfinylpyruvate + L-Glutamate (R02619, EC 2.6.1.1). Catalysed by aspartate aminotransferase: OG979_10145, OG979_22465, OG979_41425.
* Mercaptopyruvate => Pyruvate. Mercaptopyruvate + Thioredoxin <=> Hydrogen sulfide + Pyruvate + Thioredoxin disulfide (R03105, EC 2.8.1.2). Catalysed by thiosulfate/3-mercaptopyruvate sulfurtransferase: OG979_13570, OG979_29795.
* L-Cysteine <=> Mercaptopyruvate. L-Cysteine + 2-Oxoglutarate <=> Mercaptopyruvate + Glutamate (R00896, EC 2.6.1.1). Catalysed by aspartate aminotransferase: OG979_10145, OG979_22465, OG979_41425.
* L-Cysteate <=> 3-Sulfopyruvate. L-Cysteate + 2-Oxoglutarate <=> 3-Sulfopyruvate + L-Glutamate (R02433, EC 2.6.1.1). Catalysed by aspartate aminotransferase: OG979_10145, OG979_22465, OG979_41425.
* L-Cysteine <=> D-Cysteine (R00903, EC 5.1.1.10). Catalysed by amino-acid racemase: OG979_36995.
* L-Cystine => Thiocysteine. L-Cystine + H2O <=> Pyruvate + Ammonia + Thiocysteine (R02408, EC 4.4.1.1). Catalysed by cystathionine gamma-lyase: OG979_33470.
* L-Serine => Dehydroalanine. L-Serine <=> Dehydroalanine + H2O (R00590, EC 4.3.1.17). Catalysed by L-serine dehydratase: OG979_25795.
* O-Phospho-L-serine <=> 3-Phosphonooxypyruvate. O-Phospho-L-serine + 2-Oxoglutarate <=> 3-Phosphonooxypyruvate + L-Glutamate (R04173, EC 2.6.1.52). Catalysed by phosphoserine aminotransferase: serC (OG979_12410).
* 3-Phosphonooxypyruvate <=> 3-Phospho-D-glycerate. 3-Phospho-D-glycerate + NAD+ <=> 3-Phosphonooxypyruvate + NADH + H+ (R01513, EC 1.1.1.95). Catalysed by D-3-phosphoglycerate dehydrogenase / 2-oxoglutarate reductase: serA (OG979_07355), OG979_36615.
* O-Phospho-L-serine => L-Cysteine. O-Phospho-L-serine + Hydrogen sulfide <=> L-Cysteine + Orthophosphate (R07274, EC 2.5.1.47). Catalysed by cysteine synthase: OG979_25835.
* (2R)-3-Sulfolactate <=> 3-Sulfopyruvate. (2R)-3-Sulfolactate + NAD+ <=> 3-Sulfopyruvate + NADH + H+ (R07136, EC 1.1.1.37). Catalysed by malate dehydrogenase: OG979_23440.

Compounds on the reference map, across all species:
S-Adenosyl-L-methionine; S-Adenosyl-L-homocysteine; Pyruvate; L-Alanine; L-Aspartate; Glutathione; Sulfate; L-Serine; L-Methionine; Sulfite; L-Cysteine; 2-Oxobutanoate; L-Homocysteine; 5'-Methylthioadenosine; 3-Phospho-D-glycerate; L-Homoserine; Hydrogen sulfide; Methanethiol; L-Aspartate 4-semialdehyde; L-Cystine; L-Cysteate; 3-Sulfino-L-alanine; D-Cysteine; Mercaptopyruvate; O-Acetyl-L-serine; O-Phospho-L-serine; O-Acetyl-L-homoserine; O-Phospho-L-homoserine; O-Succinyl-L-homoserine; S-Adenosylmethioninamine; 4-Methylthio-2-oxobutanoic acid; 1-Aminocyclopropane-1-carboxylate; L-Homocystine; Thiocysteine; Dehydroalanine; L-Cystathionine; (S)-2-Aminobutanoate; L-Methionine S-oxide; 4-Phospho-L-aspartate; 5-Methylthio-D-ribose; N-Formylmethionine; 3-Phosphonooxypyruvate; S-Inosyl-L-homocysteine; S-Ribosyl-L-homocysteine; S-Methyl-5-thio-D-ribose 1-phosphate; S-Methyl-5-thio-D-ribulose 1-phosphate; Nicotianamine; Aminoacyl-L-methionine; S-Glutathionyl-L-cysteine; 3-Sulfinylpyruvate; 3-Sulfopyruvate; 3-Mercaptolactate; S-Sulfo-L-cysteine; Ethylene; 3-(Methylthio)propanoate; Sulfur dioxide; 1-Deoxy-D-xylulose 5-phosphate; HSO3-; (S)-3-Sulfolactate; (2R)-3-Sulfolactate; 1,2-Dihydroxy-5-(methylthio)pent-1-en-3-one; 2,3-Diketo-5-methylthiopentyl-1-phosphate; 2-Hydroxy-3-keto-5-methylthiopentenyl-1-phosphate; N-Acyl-L-homoserine lactone; 5'-S-Methyl-5'-thioinosine; gamma-L-Glutamyl-L-2-aminobutyrate; Ophthalmate; S-Methyl-1-thio-D-xylulose 5-phosphate

Modules complete in this genome:
* Methionine degradation (M00035)
* Cysteine biosynthesis, homocysteine + serine => cysteine (M00338)

Related pathways:
* Glycolysis / Gluconeogenesis; Alanine, aspartate and glutamate metabolism; Glycine, serine and threonine metabolism; Valine, leucine and isoleucine biosynthesis; Taurine and hypotaurine metabolism; Glutathione metabolism; Pyruvate metabolism; Propanoate metabolism; Pantothenate and CoA biosynthesis; Terpenoid backbone biosynthesis; Sulfur metabolism
